Organism: Flavimaricola marinus. Proteins placed by automatic annotation (unreviewed entries).

Sub-pathway: 3-deoxy-D-manno-octulosonate from D-ribulose 5-phosphate
Step 2 of 3: 3-deoxy-8-phosphooctulonate synthase (EC 2.5.1.55). Genes: kdsA (LOM8899_03480, A0A238LIT9)
  D-arabinose 5-phosphate + phosphoenolpyruvate + H2O = 3-deoxy-alpha-D-manno-2-octulosonate-8-phosphate + phosphate [RHEA:14053]

Pathway: 3-deoxy-D-manno-octulosonate biosynthesis (carbohydrate biosynthesis) in Flavimaricola marinus.
